Pathway: Histidine metabolism - Vibrio rotiferianus
KEGG pathway vro00340
Organism: Vibrio rotiferianus (Prokaryotes > Bacteria > other Gammaproteobacteria > Vibrio)
Genes are placed on KEGG's reference pathway by orthology. The organism may not use every step.
Class: Metabolism > Amino acid metabolism

[Histidine biosynthesis, PRPP => histidine (module M00026, complete in this genome)]
(1) 5-Phospho-alpha-D-ribose 1-diphosphate <=> 1-(5-Phospho-D-ribosyl)-ATP. 1-(5-Phospho-D-ribosyl)-ATP + Diphosphate <=> ATP + 5-Phospho-alpha-D-ribose 1-diphosphate (R01071, EC 2.4.2.17). Catalysed by ATP phosphoribosyltransferase: BSZ04_13530.
(2) 1-(5-Phospho-D-ribosyl)-ATP => Phosphoribosyl-AMP. 1-(5-Phospho-D-ribosyl)-ATP + H2O <=> Phosphoribosyl-AMP + Diphosphate (R04035, EC 3.6.1.31). Catalysed by phosphoribosyl-AMP cyclohydrolase / phosphoribosyl-ATP pyrophosphohydrolase: BSZ04_13565.
(3) Phosphoribosyl-AMP => 5-(5-Phospho-D-ribosylaminoformimino)-1-(5-phosphoribosyl)-imidazole-4-carboxamide. Phosphoribosyl-AMP + H2O <=> 5-(5-Phospho-D-ribosylaminoformimino)-1-(5-phosphoribosyl)-imidazole-4-carboxamide (R04037, EC 3.5.4.19). Catalysed by phosphoribosyl-AMP cyclohydrolase / phosphoribosyl-ATP pyrophosphohydrolase: BSZ04_13565.
(4) 5-(5-Phospho-D-ribosylaminoformimino)-1-(5-phosphoribosyl)-imidazole-4-carboxamide <=> N-(5'-Phospho-D-1'-ribulosylformimino)-5-amino-1-(5''-phospho-D-ribosyl)-4-imidazolecarboxamide (R04640, EC 5.3.1.16). Catalysed by phosphoribosylformimino-5-aminoimidazole carboxamide ribotide isomerase: BSZ04_13555.
(5) N-(5'-Phospho-D-1'-ribulosylformimino)-5-amino-1-(5''-phospho-D-ribosyl)-4-imidazolecarboxamide => D-erythro-1-(Imidazol-4-yl)glycerol 3-phosphate. N-(5'-Phospho-D-1'-ribulosylformimino)-5-amino-1-(5''-phospho-D-ribosyl)-4-imidazolecarboxamide + L-Glutamine <=> D-erythro-1-(Imidazol-4-yl)glycerol 3-phosphate + 1-(5'-Phosphoribosyl)-5-amino-4-imidazolecarboxamide + L-Glutamate (R04558, EC 4.3.2.10). Catalysed by imidazole glycerol-phosphate synthase subunit HisF: BSZ04_13560; imidazole glycerol-phosphate synthase subunit HisH: BSZ04_13550.
(6) D-erythro-1-(Imidazol-4-yl)glycerol 3-phosphate => 3-(Imidazol-4-yl)-2-oxopropyl phosphate. D-erythro-1-(Imidazol-4-yl)glycerol 3-phosphate <=> 3-(Imidazol-4-yl)-2-oxopropyl phosphate + H2O (R03457, EC 4.2.1.19). Catalysed by imidazoleglycerol-phosphate dehydratase / histidinol-phosphatase: BSZ04_13545.
(7) 3-(Imidazol-4-yl)-2-oxopropyl phosphate <=> L-Histidinol phosphate. L-Histidinol phosphate + 2-Oxoglutarate <=> 3-(Imidazol-4-yl)-2-oxopropyl phosphate + L-Glutamate (R03243, EC 2.6.1.9). Catalysed by histidinol-phosphate aminotransferase: BSZ04_13540.
(8) L-Histidinol phosphate => L-Histidinol. L-Histidinol phosphate + H2O <=> L-Histidinol + Orthophosphate (R03013, EC 3.1.3.15). Catalysed by imidazoleglycerol-phosphate dehydratase / histidinol-phosphatase: BSZ04_13545; histidinol-phosphatase (PHP family): BSZ04_16515.
(9) L-Histidinol => L-Histidinal. L-Histidinol + NAD+ <=> L-Histidinal + NADH + H+ (R03012, EC 1.1.1.23). Catalysed by histidinol dehydrogenase: BSZ04_13535.
(10) L-Histidinal => L-Histidine. L-Histidinal + H2O + NAD+ <=> L-Histidine + NADH + H+ (R01163, EC 1.1.1.23). Catalysed by histidinol dehydrogenase: BSZ04_13535.

[Histidine degradation, histidine => N-formiminoglutamate => glutamate (module M00045, complete in this genome)]
(1) L-Histidine => Urocanate. L-Histidine <=> Urocanate + Ammonia (R01168, EC 4.3.1.3). Catalysed by histidine ammonia-lyase: BSZ04_14215.
(2) Urocanate => 4-Imidazolone-5-propanoate. 4-Imidazolone-5-propanoate <=> Urocanate + H2O (R02914, EC 4.2.1.49). Catalysed by urocanate hydratase: BSZ04_14220.
(3) 4-Imidazolone-5-propanoate => N-Formimino-L-glutamate. 4-Imidazolone-5-propanoate + H2O <=> N-Formimino-L-glutamate (R02288, EC 3.5.2.7). Catalysed by imidazolonepropionase: BSZ04_14230.
(4) N-Formimino-L-glutamate => N-Formyl-L-glutamate. Reaction R02286. No gene is listed for this step.
(5) N-Formyl-L-glutamate => L-Glutamate. Reaction R00525. No gene is listed for this step.
  Alternative to steps 4-5: N-Formimino-L-glutamate => L-Glutamate. N-Formimino-L-glutamate + H2O <=> L-Glutamate + Formamide (R02285, EC 3.5.3.8). Catalysed by formiminoglutamase: BSZ04_14225.

[Further reactions]
  L-Glutamate + L-Cysteine => gamma-L-Glutamyl-L-cysteine. ATP + L-Glutamate + L-Cysteine <=> ADP + Orthophosphate + gamma-L-Glutamyl-L-cysteine (R00894, EC 6.3.2.2). Catalysed by glutamate---cysteine ligase: BSZ04_10820.

[Modules complete in this genome]
  Histidine biosynthesis, PRPP => histidine (M00026)
  Histidine degradation, histidine => N-formiminoglutamate => glutamate (M00045)
